Organism: Aliiglaciecola LCG003, genome GCF_030316135.1 (Gammaproteobacteria); 7 of 9 orthologous groups of one pathway present.

- UbiC, Chorismate lyase (COG3161; EC 4.1.3.40): QR722_RS00370 (WP_286284760.1, 190 aa)
- UbiA, 4-hydroxybenzoate polyprenyltransferase (COG0382; EC 2.5.1.39): QR722_RS00375 (WP_286284761.1, 285 aa)
- UbiD, 3-polyprenyl-4-hydroxybenzoate decarboxylase catalytic subunit (COG0043; EC 4.1.1.98): QR722_RS03670 (WP_286285394.1, 491 aa)
- UbiX, 3-polyprenyl-4-hydroxybenzoate decarboxylase partner subunit (COG0163; EC 2.5.1.129): QR722_RS01125 (WP_286284925.1, 204 aa)
- UbiH, 2-polyprenyl-6-methoxyphenol hydroxylase (COG0654; EC 1.14.13.240): QR722_RS00490 (WP_286284786.1, 402 aa), QR722_RS02755 (WP_286285224.1, 376 aa), QR722_RS03555 (WP_286285376.1, 518 aa), QR722_RS04125 (WP_286285522.1, 418 aa), QR722_RS04130 (WP_286285524.1, 400 aa), QR722_RS11065 (WP_286282908.1, 498 aa), QR722_RS11740 (WP_286287652.1, 386 aa)
- AarF, Probable protein kinase of UbiI (COG0661): QR722_RS01045 (WP_286284909.1, 447 aa), QR722_RS17520 (WP_286284257.1, 541 aa)
- UbiG, 2-polyprenyl-6-hydroxyphenol methylase (COG2227; EC 2.1.1.222): QR722_RS05960 (WP_286286177.1, 747 aa), QR722_RS08085 (WP_286286953.1, 244 aa), QR722_RS09050 (WP_286287345.1, 238 aa), QR722_RS10880 (WP_286282871.1, 253 aa), QR722_RS12085 (WP_286283108.1, 568 aa)
Not found in this genome: COQ7 (COG2941), COQ4 (COG5031)

Pathway or system: Ubiquinone biosynthesis.
